A KEGG organism pathway
Organism: Spirosoma taeanense (Prokaryotes > Bacteria > Bacteroidota > Spirosoma)
Derived from the reference map by orthology, which does not show that the pathway is active here.
Only part of this genome's gene assignments is listed here.

[Reactions]
* UDP-N-acetyl-alpha-D-glucosamine => UDP-N-acetyl-3-(1-carboxyvinyl)-D-glucosamine. Phosphoenolpyruvate + UDP-N-acetyl-alpha-D-glucosamine <=> UDP-N-acetyl-3-(1-carboxyvinyl)-D-glucosamine + Orthophosphate (R00660, EC 2.5.1.7). Catalysed by UDP-N-acetylglucosamine 1-carboxyvinyltransferase: murA (HNV11_19985).
* UDP-N-acetyl-3-(1-carboxyvinyl)-D-glucosamine => UDP-N-acetylmuramate. UDP-N-acetylmuramate + NAD+ <=> UDP-N-acetyl-3-(1-carboxyvinyl)-D-glucosamine + NADH + H+ (R03191, EC 1.3.1.98). Catalysed by UDP-N-acetylmuramate dehydrogenase: murB (HNV11_23630).
* UDP-N-acetylmuramate => UDP-N-acetylmuramoyl-L-alanine. ATP + UDP-N-acetylmuramate + L-Alanine <=> ADP + Orthophosphate + UDP-N-acetylmuramoyl-L-alanine (R03193, EC 6.3.2.8). Catalysed by UDP-N-acetylmuramate--alanine ligase: HNV11_01350.
* UDP-N-acetylmuramoyl-L-alanine => UDP-N-acetylmuramoyl-L-alanyl-D-glutamate. ATP + UDP-N-acetylmuramoyl-L-alanine + D-Glutamate <=> ADP + Orthophosphate + UDP-N-acetylmuramoyl-L-alanyl-D-glutamate (R02783, EC 6.3.2.9). Catalysed by UDP-N-acetylmuramoylalanine--D-glutamate ligase: murD (HNV11_01335).
* UDP-N-acetylmuramoyl-L-alanyl-gamma-D-glutamyl-L-lysine + D-Alanyl-D-alanine => UDPMurNAc(oyl-L-Ala-D-gamma-Glu-L-Lys-D-Ala-D-Ala). ATP + UDP-N-acetylmuramoyl-L-alanyl-gamma-D-glutamyl-L-lysine + D-Alanyl-D-alanine <=> ADP + Orthophosphate + UDPMurNAc(oyl-L-Ala-D-gamma-Glu-L-Lys-D-Ala-D-Ala) (R04573, EC 6.3.2.10). Catalysed by UDP-N-acetylmuramoyl-tripeptide--D-alanyl-D-alanine ligase: HNV11_17985.
* UDPMurNAc(oyl-L-Ala-D-gamma-Glu-L-Lys-D-Ala-D-Ala) + di-trans,poly-cis-Undecaprenyl phosphate => MurAc(oyl-L-Ala-D-gamma-Glu-L-Lys-D-Ala-D-Ala)-diphospho-undecaprenol. UDPMurNAc(oyl-L-Ala-D-gamma-Glu-L-Lys-D-Ala-D-Ala) + di-trans,poly-cis-Undecaprenyl phosphate <=> UMP + MurAc(oyl-L-Ala-D-gamma-Glu-L-Lys-D-Ala-D-Ala)-diphospho-undecaprenol (R05629, EC 2.7.8.13). Catalysed by phospho-N-acetylmuramoyl-pentapeptide-transferase: HNV11_01285.
* MurAc(oyl-L-Ala-D-gamma-Glu-L-Lys-D-Ala-D-Ala)-diphospho-undecaprenol => Undecaprenyl-diphospho-N-acetylmuramoyl-(N-acetylglucosamine)-L-alanyl-gamma-D-glutamyl-L-lysyl-D-alanyl-D-alanine. MurAc(oyl-L-Ala-D-gamma-Glu-L-Lys-D-Ala-D-Ala)-diphospho-undecaprenol + UDP-N-acetyl-alpha-D-glucosamine <=> Undecaprenyl-diphospho-N-acetylmuramoyl-(N-acetylglucosamine)-L-alanyl-gamma-D-glutamyl-L-lysyl-D-alanyl-D-alanine + UDP (R05662, EC 2.4.1.227). Catalysed by UDP-N-acetylglucosamine--N-acetylmuramyl-(pentapeptide) pyrophosphoryl-undecaprenol N-acetylglucosamine transferase: murG (HNV11_01345).
* UDP-N-acetylmuramoyl-L-alanyl-D-glutamate => UDP-N-acetylmuramoyl-L-alanyl-gamma-D-glutamyl-meso-2,6-diaminopimelate. ATP + UDP-N-acetylmuramoyl-L-alanyl-D-glutamate + meso-2,6-Diaminoheptanedioate <=> ADP + Orthophosphate + UDP-N-acetylmuramoyl-L-alanyl-gamma-D-glutamyl-meso-2,6-diaminopimelate (R02788, EC 6.3.2.13). Catalysed by UDP-N-acetylmuramoyl-L-alanyl-D-glutamate--2,6-diaminopimelate ligase: HNV11_01280.
* UDP-N-acetylmuramoyl-L-alanyl-gamma-D-glutamyl-meso-2,6-diaminopimelate + D-Alanyl-D-alanine => UDP-N-acetylmuramoyl-L-alanyl-D-glutamyl-6-carboxy-L-lysyl-D-alanyl-D-alanine. ATP + UDP-N-acetylmuramoyl-L-alanyl-gamma-D-glutamyl-meso-2,6-diaminopimelate + D-Alanyl-D-alanine <=> ADP + Orthophosphate + UDP-N-acetylmuramoyl-L-alanyl-D-glutamyl-6-carboxy-L-lysyl-D-alanyl-D-alanine (R04617, EC 6.3.2.10). Catalysed by UDP-N-acetylmuramoyl-tripeptide--D-alanyl-D-alanine ligase: HNV11_17985.
* UDP-N-acetylmuramoyl-L-alanyl-D-glutamyl-6-carboxy-L-lysyl-D-alanyl-D-alanine + di-trans,poly-cis-Undecaprenyl phosphate => Undecaprenyl-diphospho-N-acetylmuramoyl-L-alanyl-D-glutamyl-meso-2,6-diaminopimeloyl-D-alanyl-D-alanine. UDP-N-acetylmuramoyl-L-alanyl-D-glutamyl-6-carboxy-L-lysyl-D-alanyl-D-alanine + di-trans,poly-cis-Undecaprenyl phosphate <=> UMP + Undecaprenyl-diphospho-N-acetylmuramoyl-L-alanyl-D-glutamyl-meso-2,6-diaminopimeloyl-D-alanyl-D-alanine (R05630, EC 2.7.8.13). Catalysed by phospho-N-acetylmuramoyl-pentapeptide-transferase: HNV11_01285.
* Undecaprenyl-diphospho-N-acetylmuramoyl-L-alanyl-D-glutamyl-meso-2,6-diaminopimeloyl-D-alanyl-D-alanine => Undecaprenyl-diphospho-N-acetylmuramoyl-(N-acetylglucosamine)-L-alanyl-D-glutamyl-meso-2,6-diaminopimeloyl-D-alanyl-D-alanine. Undecaprenyl-diphospho-N-acetylmuramoyl-L-alanyl-D-glutamyl-meso-2,6-diaminopimeloyl-D-alanyl-D-alanine + UDP-N-acetyl-alpha-D-glucosamine <=> Undecaprenyl-diphospho-N-acetylmuramoyl-(N-acetylglucosamine)-L-alanyl-D-glutamyl-meso-2,6-diaminopimeloyl-D-alanyl-D-alanine + UDP (R05032, EC 2.4.1.227). Catalysed by UDP-N-acetylglucosamine--N-acetylmuramyl-(pentapeptide) pyrophosphoryl-undecaprenol N-acetylglucosamine transferase: murG.
* UDP-N-acetyl-3-(1-carboxyvinyl)-D-glucosamine => UDP-N-acetylmuramate. UDP-N-acetylmuramate + NADP+ <=> UDP-N-acetyl-3-(1-carboxyvinyl)-D-glucosamine + NADPH + H+ (R03192, EC 1.3.1.98). Catalysed by UDP-N-acetylmuramate dehydrogenase: murB.
* D-Alanine <=> D-Alanyl-D-alanine. ATP + 2 D-Alanine <=> ADP + Orthophosphate + D-Alanyl-D-alanine (R01150, EC 6.3.2.4). Catalysed by D-alanine-D-alanine ligase: HNV11_06220.
* trans,trans-Farnesyl diphosphate => di-trans,poly-cis-Undecaprenyl diphosphate. trans,trans-Farnesyl diphosphate + 8 Isopentenyl diphosphate <=> di-trans,poly-cis-Undecaprenyl diphosphate + 8 Diphosphate (R06447, EC 2.5.1.31). Catalysed by undecaprenyl diphosphate synthase: HNV11_00900.
* di-trans,poly-cis-Undecaprenyl diphosphate => di-trans,poly-cis-Undecaprenyl phosphate. di-trans,poly-cis-Undecaprenyl diphosphate + H2O <=> di-trans,poly-cis-Undecaprenyl phosphate + Orthophosphate (R05627, EC 3.6.1.27). Catalysed by undecaprenyl-diphosphatase: HNV11_14880; undecaprenyl-diphosphatase: HNV11_14945.

[Other genes on the map]
* HNV11_01275: transpeptidase family protein [K03587; EC 3.4.16.4]
* HNV11_01340: FtsW\/RodA\/SpoVE family cell cycle protein [K03588; EC 2.4.99.28]
* mtgA (HNV11_07325): monofunctional biosynthetic peptidoglycan transglycosylase [K03814; EC 2.4.99.28]
* HNV11_05670: penicillin-binding protein [K05366; EC 2.4.99.28, 3.4.16.4]
* HNV11_05970: penicillin-binding protein [K05366; EC 2.4.99.28, 3.4.16.4]
* pbpC (HNV11_20920): penicillin-binding protein 1C [K05367; EC 2.4.99.28]
* HNV11_05730: peptidoglycan glycosyltransferase [K05515; EC 3.4.16.4]
* rodA (HNV11_05735): rod shape-determining protein RodA [K05837; EC 2.4.99.28]
* dacB (HNV11_08515): D-alanyl-D-alanine carboxypeptidase/D-alanyl-D-alanine-endopeptidase [K07259; EC 3.4.16.4, 3.4.21.-]
* HNV11_23410: peptidase S13 [K07259; EC 3.4.16.4, 3.4.21.-]

This pathway is Peptidoglycan biosynthesis - Spirosoma taeanense.
KEGG pathway stae00550
Class: Metabolism > Glycan biosynthesis and metabolism
